L-histidine degradation into L-glutamate in Anaerovibrio lipolyticus

Class: Amino-acid degradation. Proteins placed by automatic annotation (unreviewed entries).

Other members. Genes: NZ47_13040 (A0A0B2JP13)
